Organism: Dysgonomonas hofstadii. Proteins placed by automatic annotation (unreviewed entries).

Sub-pathway: acetate and pyruvate from L-glutamate
Step 1 of 4: methylaspartate mutase (EC 5.4.99.1). Genes: glmE (GGR21_001049, A0A840CGT4), glmS (GGR21_001051, A0A840CRJ9)
  (2S,3S)-3-methyl-L-aspartate = L-glutamate [RHEA:12857]
Step 2 of 4: methylaspartate ammonia-lyase (EC 4.3.1.2). Genes: GGR21_001048 (A0A840CKH5)
  (2S,3S)-3-methyl-L-aspartate = mesaconate + NH4(+) [RHEA:12829]

Pathway: L-glutamate degradation via mesaconate pathway (amino-acid degradation) in Dysgonomonas hofstadii.
